Arginine biosynthesis in Halomarina sp. BCD28

Genome GCF_024227715.1 (Euryarchaeota); 11 of 12 orthologous groups present.

- ArgA, N-acetylglutamate synthase (COG1246; EC 2.3.1.1): NKG96_RS01040 (WP_254536609.1, 145 aa), NKG96_RS05655 (WP_254537500.1, 192 aa), NKG96_RS05725 (WP_254537515.1, 171 aa)
  L-glutamate + acetyl-CoA = N-acetyl-L-glutamate + CoA + H(+)
- ArgB, N-acetylglutamate kinase (COG0548; EC 2.7.2.8): NKG96_RS15830 (WP_254536138.1, 282 aa)
  N-acetyl-L-glutamate + ATP = N-acetyl-L-glutamyl 5-phosphate + ADP
- ArgC, N-acetyl-gamma-glutamylphosphate reductase (COG0002; EC 1.2.1.38): NKG96_RS15825 (WP_254536137.1, 347 aa)
  N-acetyl-L-glutamate 5-semialdehyde + phosphate + NADP(+) = N-acetyl-L-glutamyl 5-phosphate + NADPH + H(+)
- ArgD, Acetylornithine aminotransferase (COG0160; EC 2.6.1.11): NKG96_RS11090 (WP_254534998.1, 446 aa), NKG96_RS18745 (WP_254538582.1, 457 aa)
  N(2)-acetyl-L-ornithine + 2-oxoglutarate = N-acetyl-L-glutamate 5-semialdehyde + L-glutamate
- ArgD, Acetylornithine aminotransferase (COG4992; EC 2.6.1.11;EC 2.6.1.17): NKG96_RS15835 (WP_254536139.1, 374 aa)
  N(2)-acetyl-L-ornithine + 2-oxoglutarate = N-acetyl-L-glutamate 5-semialdehyde + L-glutamate; N-succinyl-(2S,6S)-2,6-diaminopimelate + 2-oxoglutarate = (S)-2-succinylamino-6-oxoheptanedioate + L-glutamate
- ArgE, Acetylornithine deacetylase (COG0624; EC 3.5.1.16): NKG96_RS01935 (WP_254536776.1, 436 aa), NKG96_RS03400 (WP_254537052.1, 365 aa), NKG96_RS05145 (WP_254537398.1, 350 aa), NKG96_RS07060 (WP_254537810.1, 417 aa), NKG96_RS07370 (WP_254537876.1, 413 aa), NKG96_RS09395 (WP_254534684.1, 400 aa), NKG96_RS15405 (WP_254536056.1, 432 aa), NKG96_RS15840 (WP_254536140.1, 380 aa), NKG96_RS17215 (WP_254538359.1, 424 aa), NKG96_RS17665 (WP_254538452.1, 414 aa)
  N(2)-acetyl-L-ornithine + H2O = L-ornithine + acetate
- CarA, Carbamoylphosphate synthase small subunit (COG0505; EC 6.3.5.5): NKG96_RS12980 (WP_254535397.1, 356 aa)
  hydrogencarbonate + L-glutamine + 2 ATP + H2O = carbamoyl phosphate + L-glutamate + 2 ADP + phosphate + 2 H(+)
- CarB, Carbamoylphosphate synthase large subunit (COG0458; EC 6.3.5.5): NKG96_RS12960 (WP_254535392.1, 1053 aa)
  hydrogencarbonate + L-glutamine + 2 ATP + H2O = carbamoyl phosphate + L-glutamate + 2 ADP + phosphate + 2 H(+)
- ArgF, Ornithine carbamoyltransferase (COG0078; EC 2.1.3.3): NKG96_RS15845 (WP_254536141.1, 305 aa)
  carbamoyl phosphate + L-ornithine = L-citrulline + phosphate + H(+)
- ArgG, Argininosuccinate synthase (COG0137; EC 6.3.4.5): NKG96_RS15805 (WP_254536133.1, 421 aa)
  L-citrulline + L-aspartate + ATP = 2-(N(omega)-L-arginino)succinate + AMP + diphosphate + H(+)
- ArgH, Argininosuccinate lyase (COG0165; EC 4.3.2.1): NKG96_RS15810 (WP_254536134.1, 496 aa)
  2-(N(omega)-L-arginino)succinate = fumarate + L-arginine
Not found in this genome: ArgJ (COG1364)
